# Helicobacter enhydrae MIT 01-6242

Carbohydrate-active enzymes of this genome, by CAZy family (locus or protein name [GenBank protein]).
Taxonomy ID: 222136
Lineage: cellular organisms; Bacteria; Pseudomonadati; Campylobacterota; Epsilonproteobacteria; Campylobacterales; Helicobacteraceae; Helicobacter
Glycoside Hydrolases (GH) in 3 proteins; GlycosylTransferases (GT) in 34 proteins; Carbohydrate Esterases (CE) in 1 proteins; Carbohydrate-Binding Modules (CBM) in 1 proteins

GH23 (1): BBW65_06365 [ANV98441.1]
GH23+CBM50 (1): BBW65_01100 [ANV98714.1]
GH33 (1): BBW65_03760 [ANV98756.1]
GT2 (10): BBW65_02700 [ANV97777.1]; BBW65_05045 [ANV98203.1]; BBW65_00860 [ANV97452.1]; BBW65_06340 [ANV98437.1]; BBW65_04095 [ANV98032.1]; BBW65_03920 (fragment) [ANV97998.1]; BBW65_03925 (fragment) [ANV97999.1]; BBW65_02705 [ANV97778.1]; BBW65_05075 (fragment) [ANV98209.1]; BBW65_04100 [ANV98033.1]
GT4 (3): BBW65_04730 [ANV98146.1]; BBW65_04970 [ANV98188.1]; BBW65_06345 [ANV98438.1]
GT8 (2): BBW65_05030 [ANV98200.1]; BBW65_01635 [ANV97585.1]
GT9 (2): BBW65_05195 [ANV98232.1]; BBW65_06590 [ANV98784.1]
GT10 (1): BBW65_04780 (fragment) [ANV98156.1]
GT11 (2): BBW65_04250 [ANV98061.1]; BBW65_02710 [ANV97779.1]
GT19 (1): BBW65_00925 [ANV97464.1]
GT25 (1): BBW65_06330 [ANV98435.1]
GT28 (1): BBW65_04575 [ANV98118.1]
GT30 (1): BBW65_06175 [ANV98405.1]
GT42 (1): BBW65_04570 [ANV98117.1]
GT51 (1): BBW65_06555 [ANV98478.1]
GT82 (1): BBW65_00990 (fragment) [ANV97475.1]
GT119 (1): BBW65_02185 [ANV98734.1]
GT121 (1): BBW65_06335 [ANV98436.1]
GTnc (5): BBW65_04050 [ANV98023.1]; BBW65_04060 [ANV98025.1]; BBW65_00455 [ANV97382.1]; BBW65_03835 [ANV97981.1]; BBW65_02935 [ANV97822.1]
CE11 (1): BBW65_04620 [ANV98126.1]